Organism: Halomonas shengliensis. Proteins placed by automatic annotation (unreviewed entries).

Member: glycine hydroxymethyltransferase (EC 2.1.2.1). Genes: glyA (SAMN04487957_101341, A0A1H0DB29), glyA (SAMN04487957_102359, A0A1H0F997)
  (6R)-5,10-methylene-5,6,7,8-tetrahydrofolate + glycine + H2O = (6S)-5,6,7,8-tetrahydrofolate + L-serine [RHEA:15481]
Member: methylenetetrahydrofolate reductase (NADH) (EC 1.5.1.54); methylenetetrahydrofolate reductase [NAD(P)H] (EC 1.5.1.20). Genes: SAMN04487957_10714 (A0A1H0JZA2)
  (6S)-5-methyl-5,6,7,8-tetrahydrofolate + NAD(+) = (6R)-5,10-methylene-5,6,7,8-tetrahydrofolate + NADH + H(+) [RHEA:19821]
Member: methenyltetrahydrofolate cyclohydrolase (EC 3.5.4.9); methylenetetrahydrofolate dehydrogenase (NADP(+)) (EC 1.5.1.5). Genes: folD (SAMN04487957_103337, A0A1H0GT66)
  (6R)-5,10-methenyltetrahydrofolate + H2O = (6R)-10-formyltetrahydrofolate + H(+) [RHEA:23700]
  (6R)-5,10-methylene-5,6,7,8-tetrahydrofolate + NADP(+) = (6R)-5,10-methenyltetrahydrofolate + NADPH [RHEA:22812]

Pathway: tetrahydrofolate interconversion (one-carbon metabolism) in Halomonas shengliensis.
